# Carbon fixation pathways in prokaryotes - Dietzia sp. JS16-p6b
KEGG pathway diz00720
Organism: Dietzia sp. JS16-p6b (Prokaryotes > Bacteria > Actinomycetota > Dietzia)
Genes are placed on KEGG's reference pathway by orthology. The organism may not use every step.
Class: Metabolism > Energy metabolism

## Reductive citrate cycle (Arnon-Buchanan cycle) (module M00173, partly present)
(1) Acetyl-CoA => Pyruvate. 2 Reduced ferredoxin + Acetyl-CoA + CO2 + 2 H+ <=> 2 Oxidized ferredoxin + Pyruvate + CoA (R01196, EC 1.2.7.11). Catalysed by 2-oxoglutarate/2-oxoacid ferredoxin oxidoreductase subunit beta: CT688_02575.
(2) Pyruvate => Phosphoenolpyruvate. ATP + Pyruvate + H2O <=> AMP + Phosphoenolpyruvate + Orthophosphate (R00199, EC 2.7.9.2). Catalysed by pyruvate, water dikinase: CT688_14555.
(3) Phosphoenolpyruvate => Oxaloacetate. Orthophosphate + Oxaloacetate <=> H2O + Phosphoenolpyruvate + CO2 (R00345, EC 4.1.1.31). Catalysed by phosphoenolpyruvate carboxylase: CT688_00435.
Alternative to steps 2-3: Pyruvate => Oxaloacetate. ATP + Pyruvate + HCO3- <=> ADP + Orthophosphate + Oxaloacetate (R00344, EC 6.4.1.1). Catalysed by pyruvate carboxylase: CT688_01875.
(4) Oxaloacetate => (S)-Malate. (S)-Malate + NAD+ <=> Oxaloacetate + NADH + H+ (R00342, EC 1.1.1.37). Catalysed by malate dehydrogenase: CT688_05535.
(5) (S)-Malate <=> Fumarate. (S)-Malate <=> Fumarate + H2O (R01082, EC 4.2.1.2). Catalysed by fumarate hydratase, class I: CT688_09985; fumarate hydratase, class II: aspA (CT688_10180).
(6) Fumarate <=> Succinate. Quinone + Succinate <=> Hydroquinone + Fumarate (R02164, EC 1.3.5.1). Catalysed by succinate dehydrogenase flavoprotein subunit: CT688_04370, sdhA (CT688_09205); succinate dehydrogenase iron-sulfur subunit: CT688_04365, CT688_09210; succinate dehydrogenase cytochrome b subunit: sdhC (CT688_04380), CT688_09200; succinate dehydrogenase membrane anchor subunit: CT688_04375.
(7) Succinate => Succinyl-CoA. ATP + Succinate + CoA <=> ADP + Orthophosphate + Succinyl-CoA (R00405, EC 6.2.1.5). Catalysed by succinyl-CoA synthetase alpha subunit: CT688_11455; succinyl-CoA synthetase beta subunit: CT688_11460.
(8) Succinyl-CoA => 2-Oxoglutarate. 2 Reduced ferredoxin + Succinyl-CoA + CO2 + 2 H+ <=> 2 Oxidized ferredoxin + 2-Oxoglutarate + CoA (R01197, EC 1.2.7.11, 1.2.7.3). Catalysed by 2-oxoglutarate/2-oxoacid ferredoxin oxidoreductase subunit beta: CT688_02575.
(9) 2-Oxoglutarate => Isocitrate. Isocitrate + NADP+ <=> 2-Oxoglutarate + CO2 + NADPH + H+ (R00267, EC 1.1.1.42). Catalysed by isocitrate dehydrogenase: CT688_10100.
(10) Isocitrate => cis-Aconitate. Isocitrate <=> cis-Aconitate + H2O (R01900, EC 4.2.1.3). Catalysed by aconitate hydratase: acnA (CT688_08100).
(11) cis-Aconitate => Citrate. Citrate <=> cis-Aconitate + H2O (R01325, EC 4.2.1.3). Catalysed by aconitate hydratase: acnA.
(12) Citrate => (3S)-Citryl-CoA. Reaction R01322. No gene is listed for this step.
(13) (3S)-Citryl-CoA => Oxaloacetate + Acetyl-CoA. Reaction R00354. No gene is listed for this step.

## Dicarboxylate-hydroxybutyrate cycle (module M00374, partly present)
(1) Acetyl-CoA => Pyruvate. Reaction R01196 (CT688_02575), as in step 1 of module M00173.
(2) Pyruvate => Phosphoenolpyruvate. Reaction R00199 (CT688_14555), as in step 2 of module M00173.
(3) Phosphoenolpyruvate => Oxaloacetate. Reaction R00345 (CT688_00435), as in step 3 of module M00173.
(4) Oxaloacetate => (S)-Malate. Reaction R00342 (CT688_05535), as in step 4 of module M00173.
(5) (S)-Malate <=> Fumarate. Reaction R01082 (CT688_09985, aspA), as in step 5 of module M00173.
(6) Fumarate <=> Succinate. Reaction R02164 (CT688_04370, sdhA, CT688_04365, CT688_09210, sdhC, CT688_09200, CT688_04375), as in step 6 of module M00173.
(7) Succinate => Succinyl-CoA. Reaction R00405 (CT688_11455, CT688_11460), as in step 7 of module M00173.
(8) Succinyl-CoA => Succinate semialdehyde. Reaction R09280. No gene is listed for this step.
(9) Succinate semialdehyde => 4-Hydroxybutanoic acid. 4-Hydroxybutanoic acid + NADP+ <=> Succinate semialdehyde + H+ + NADPH (R09281, EC 1.1.1.-). Catalysed by succinate semialdehyde reductase (NADPH): CT688_10230.
(10) 4-Hydroxybutanoic acid => 4-Hydroxybutyryl-CoA. Reaction R09279. No gene is listed for this step.
(11) 4-Hydroxybutyryl-CoA => Crotonoyl-CoA. Reaction R10782. No gene is listed for this step.
(12) Crotonoyl-CoA => (S)-3-Hydroxybutanoyl-CoA. Reaction R03026. No gene is listed for this step.
(13) (S)-3-Hydroxybutanoyl-CoA => Acetoacetyl-CoA. Reaction R01975. No gene is listed for this step.
(14) Acetoacetyl-CoA => Acetyl-CoA. 2 Acetyl-CoA <=> CoA + Acetoacetyl-CoA (R00238, EC 2.3.1.16, 2.3.1.9). Catalysed by acetyl-CoA C-acetyltransferase: CT688_03270, CT688_03325, CT688_03355, CT688_03840, CT688_16805, CT688_04790, CT688_05525, CT688_09575, CT688_10555, CT688_14570.

## Further reactions
Acetyl-CoA => Malonyl-CoA. ATP + Acetyl-CoA + HCO3- <=> ADP + Orthophosphate + Malonyl-CoA (R00742, EC 6.4.1.2). Catalysed by acetyl-CoA carboxylase biotin carboxyl carrier protein: CT688_04670.
(S)-Methylmalonyl-CoA => (R)-Methylmalonyl-CoA. (R)-Methylmalonyl-CoA <=> (S)-Methylmalonyl-CoA (R02765, EC 5.1.99.1). Catalysed by methylmalonyl-CoA/ethylmalonyl-CoA epimerase: mce (CT688_09580).
(R)-Methylmalonyl-CoA <=> Succinyl-CoA (R00833, EC 5.4.99.2). Catalysed by methylmalonyl-CoA mutase: CT688_08035, CT688_08040.
2-Methylfumaryl-CoA <=> 3-Methylfumaryl-CoA (R09283, EC 5.4.1.3). Catalysed by 2-methylfumaryl-CoA isomerase: CT688_10225.
10-Formyltetrahydrofolate => 5,10-Methenyltetrahydrofolate. 5,10-Methenyltetrahydrofolate + H2O <=> 10-Formyltetrahydrofolate + H+ (R01655, EC 3.5.4.9). Catalysed by methylenetetrahydrofolate dehydrogenase (NADP+) / methenyltetrahydrofolate cyclohydrolase: CT688_04280.
5,10-Methenyltetrahydrofolate => 5,10-Methylenetetrahydrofolate. 5,10-Methylenetetrahydrofolate + NADP+ <=> 5,10-Methenyltetrahydrofolate + NADPH (R01220, EC 1.5.1.5). Catalysed by methylenetetrahydrofolate dehydrogenase (NADP+) / methenyltetrahydrofolate cyclohydrolase: CT688_04280.
5,10-Methylenetetrahydrofolate => 5-Methyltetrahydrofolate. 5-Methyltetrahydrofolate + NAD+ <=> 5,10-Methylenetetrahydrofolate + NADH + H+ (R07168, EC 1.5.1.54). Catalysed by methylenetetrahydrofolate reductase (NADH): metF (CT688_06390).
Acetyl-CoA <=> Acetyl phosphate. Acetyl-CoA + Orthophosphate <=> CoA + Acetyl phosphate (R00230, EC 2.3.1.8). Catalysed by phosphate acetyltransferase: CT688_14115.
Acetate => Acetyl-CoA. ATP + Acetate + CoA <=> AMP + Diphosphate + Acetyl-CoA (R00235, EC 6.2.1.1). Catalysed by acetyl-CoA synthetase: CT688_03540, CT688_12025, CT688_13435, acs (CT688_02500).
